Pathway: Novobiocin biosynthesis - Moraxella bovoculi
KEGG pathway mbl00401
Organism: Moraxella bovoculi (Prokaryotes > Bacteria > other Gammaproteobacteria > Moraxella)
The steps and any description are KEGG's general ones. This genome's genes are matched to them by orthology.
Class: Metabolism > Biosynthesis of other secondary metabolites

[Reactions]
  L-Tyrosine <=> 3-(4-Hydroxyphenyl)pyruvate. L-Tyrosine + 2-Oxoglutarate <=> 3-(4-Hydroxyphenyl)pyruvate + L-Glutamate (R00734, EC 2.6.1.57, 2.6.1.9). Catalysed by histidinol-phosphate aminotransferase: AAX09_00960; aromatic-amino-acid transaminase: AAX09_00235.
  Prephenate => 3-(4-Hydroxyphenyl)pyruvate. Prephenate + NAD+ <=> 3-(4-Hydroxyphenyl)pyruvate + CO2 + NADH + H+ (R01728, EC 1.3.1.12). Catalysed by cyclohexadieny/prephenate dehydrogenase / 3-phosphoshikimate 1-carboxyvinyltransferase: AAX09_04265.
